Arginine and proline metabolism - Falco cherrug (Saker falcon)
KEGG pathway fch00330
Organism: Falco cherrug (Saker falcon) (Eukaryotes > Animals > Birds > Falconiformes)
The steps and any description are KEGG's general ones. This genome's genes are matched to them by orthology.
Class: Metabolism > Amino acid metabolism

[Proline metabolism (module M00972, complete in this genome)]
1. L-Ornithine <=> L-Glutamate 5-semialdehyde. L-Ornithine + 2-Oxoglutarate <=> L-Glutamate 5-semialdehyde + L-Glutamate (R00667, EC 2.6.1.13). Catalysed by ornithine--oxo-acid transaminase: OAT (102046708).
2. L-Glutamate 5-semialdehyde <=> (S)-1-Pyrroline-5-carboxylate. L-Glutamate 5-semialdehyde <=> (S)-1-Pyrroline-5-carboxylate + H2O (R03314). Non-enzymatic.
3. (S)-1-Pyrroline-5-carboxylate <=> L-Proline. L-Proline + NAD+ <=> (S)-1-Pyrroline-5-carboxylate + NADH + H+ (R01248, EC 1.5.1.2). Catalysed by pyrroline-5-carboxylate reductase: PYCR1 (102060067), PYCR3 (102046617). Alternatively: L-Proline + NADP+ <=> (S)-1-Pyrroline-5-carboxylate + NADPH + H+ (R01251, EC 1.5.1.2). Catalysed by pyrroline-5-carboxylate reductase: PYCR1, PYCR3.
4. L-Proline => (S)-1-Pyrroline-5-carboxylate. L-Proline + Quinone <=> (S)-1-Pyrroline-5-carboxylate + Hydroquinone (R01253, EC 1.5.5.2). Catalysed by proline dehydrogenase: PRODH (102056173).

[Creatine pathway (module M00047, complete in this genome)]
1. L-Arginine <=> Guanidinoacetate. L-Arginine + Glycine <=> L-Ornithine + Guanidinoacetate (R00565, EC 2.1.4.1). Catalysed by glycine amidinotransferase: GATM (102054671).
2. Guanidinoacetate => Creatine. S-Adenosyl-L-methionine + Guanidinoacetate <=> S-Adenosyl-L-homocysteine + Creatine (R01883, EC 2.1.1.2). Catalysed by guanidinoacetate N-methyltransferase: GAMT (102052811).
3. Creatine => Phosphocreatine. ATP + Creatine <=> ADP + Phosphocreatine (R01881, EC 2.7.3.2). Catalysed by creatine kinase: CKB (102059009), CKMT2 (102059596), 102048684; creatine kinase M-type: CKM (102045686).
4. Phosphocreatine => Creatinine. Phosphocreatine <=> Creatinine + Orthophosphate (R07420). Non-enzymatic.

[Proline biosynthesis, glutamate => proline (module M00015, complete in this genome)]
1. L-Glutamate => L-Glutamyl 5-phosphate. ATP + L-Glutamate <=> ADP + L-Glutamyl 5-phosphate (R00239, EC 2.7.2.11). Catalysed by delta-1-pyrroline-5-carboxylate synthetase: ALDH18A1 (102053636).
2. L-Glutamyl 5-phosphate => L-Glutamate 5-semialdehyde. L-Glutamate 5-semialdehyde + Orthophosphate + NADP+ <=> L-Glutamyl 5-phosphate + NADPH + H+ (R03313, EC 1.2.1.41). Catalysed by delta-1-pyrroline-5-carboxylate synthetase: ALDH18A1.
3. L-Glutamate 5-semialdehyde <=> (S)-1-Pyrroline-5-carboxylate. L-Glutamate 5-semialdehyde <=> (S)-1-Pyrroline-5-carboxylate + H2O (R03314). Non-enzymatic.
4. (S)-1-Pyrroline-5-carboxylate <=> L-Proline. Reaction R01251 (PYCR1, PYCR3), as in step 3 of module M00972.

[Polyamine biosynthesis, arginine => ornithine => putrescine (module M00134, complete in this genome)]
1. L-Arginine => L-Ornithine. L-Arginine + H2O <=> L-Ornithine + Urea (R00551, EC 3.5.3.1). Catalysed by arginase: ARG2 (102056221).
2. L-Ornithine => Putrescine. L-Ornithine <=> Putrescine + CO2 (R00670, EC 4.1.1.17). Catalysed by ornithine decarboxylase: ODC1 (102053211).

[GABA biosynthesis, eukaryotes, putrescine => GABA (module M00135, complete in this genome)]
1. Putrescine => N-Acetylputrescine. Reaction R01156. No gene is listed for this step.
2. N-Acetylputrescine => N4-Acetylaminobutanal. N-Acetylputrescine + H2O + Oxygen <=> N4-Acetylaminobutanal + Ammonia + Hydrogen peroxide (R04025, EC 1.4.3.4). Catalysed by monoamine oxidase: 102056467, 102058351.
3. N4-Acetylaminobutanal => 4-Acetamidobutanoate. N4-Acetylaminobutanal + NAD+ + H2O <=> 4-Acetamidobutanoate + NADH + H+ (R05050, EC 1.2.1.3). Catalysed by aldehyde dehydrogenase (NAD+): ALDH2 (102047224), 102054398; aldehyde dehydrogenase family 9 member A1: ALDH9A1 (102058365); aldehyde dehydrogenase family 7 member A1: ALDH7A1 (102052577).
4. 4-Acetamidobutanoate => 4-Aminobutanoate. Reaction R01987. No gene is listed for this step.

[Polyamine biosynthesis, arginine => agmatine => putrescine => spermidine (module M00133, partly present)]
1. L-Arginine => Agmatine. L-Arginine <=> Agmatine + CO2 (R00566, EC 4.1.1.19). Catalysed by arginine decarboxylase: AZIN2 (102053093).
2. Agmatine => Putrescine. Reaction R01157. No gene is listed for this step.
3. New starting compound: S-Adenosyl-L-methionine => S-Adenosylmethioninamine. S-Adenosyl-L-methionine + H+ <=> S-Adenosylmethioninamine + CO2 (R00178, EC 4.1.1.50). Catalysed by S-adenosylmethionine decarboxylase: AMD1 (102058279).
4. S-Adenosylmethioninamine + Putrescine => Spermidine. S-Adenosylmethioninamine + Putrescine <=> 5'-Methylthioadenosine + Spermidine (R01920, EC 2.5.1.16). Catalysed by spermidine synthase: SRM (102056996).

[Further reactions]
L-Glutamate 5-semialdehyde => L-Glutamate. L-Glutamate 5-semialdehyde + NADP+ + H2O <=> L-Glutamate + NADPH + H+ (R13148, EC 1.2.1.88). Catalysed by 1-pyrroline-5-carboxylate dehydrogenase: ALDH4A1 (102049660).
L-Arginine => N(omega)-Hydroxyarginine. L-Arginine + Oxygen + NADPH + H+ <=> N(omega)-Hydroxyarginine + NADP+ + H2O (R00558, EC 1.14.13.39). Catalysed by nitric-oxide synthase, brain: NOS1 (102047821); nitric-oxide synthase, inducible: NOS2 (102048023); nitric-oxide synthase, endothelial: NOS3 (102057360).
N(omega)-Hydroxyarginine => Nitric oxide. NADPH + 2 N(omega)-Hydroxyarginine + 2 Oxygen + H+ <=> NADP+ + 2 Nitric oxide + 2 L-Citrulline + 2 H2O (R00111, EC 1.14.13.39). Catalysed by nitric-oxide synthase, brain: NOS1; nitric-oxide synthase, inducible: NOS2; nitric-oxide synthase, endothelial: NOS3.
4-Guanidinobutanoate <=> 4-Aminobutanoate. 4-Guanidinobutanoate + H2O <=> 4-Aminobutanoate + Urea (R01990, EC 3.5.3.7). Catalysed by taurocyamine/4-guanidinobutanoate/3-guanidinopropanoate hydrolase: AGMAT (102054117).
4-Aminobutanoate => 4-Guanidinobutanoate. L-Arginine + 4-Aminobutanoate <=> L-Ornithine + 4-Guanidinobutanoate (R01989, EC 2.1.4.1). Catalysed by glycine amidinotransferase: GATM.
4-Aminobutanoate <=> Homocarnosine. ATP + L-Histidine + 4-Aminobutanoate <=> ADP + Orthophosphate + Homocarnosine (R01991, EC 6.3.2.11). Catalysed by carnosine synthase: CARNS1 (102053346).
4-Aminobutanoate => Homocarnosine. Homocarnosine + H2O <=> 4-Aminobutanoate + L-Histidine (R01992, EC 3.4.13.18, 3.4.13.20). Catalysed by beta-Ala-His dipeptidase: CNDP1 (102045939); cytosolic nonspecific dipeptidase: CNDP2 (102052576).
Putrescine => 4-Aminobutyraldehyde. Putrescine + Oxygen + H2O <=> 4-Aminobutyraldehyde + Ammonia + Hydrogen peroxide (R01151, EC 1.4.3.22). Catalysed by diamine oxidase: AOC1 (102057016).
4-Aminobutyraldehyde => 4-Aminobutanoate. 4-Aminobutyraldehyde + NADP+ + H2O <=> 4-Aminobutanoate + NADPH + H+ (R01986, EC 1.2.1.3). Catalysed by aldehyde dehydrogenase (NAD+): ALDH2, 102054398; aldehyde dehydrogenase family 9 member A1: ALDH9A1; aldehyde dehydrogenase family 7 member A1: ALDH7A1.
4-Aminobutyraldehyde => 4-Aminobutanoate. 4-Aminobutyraldehyde + NAD+ + H2O <=> 4-Aminobutanoate + NADH + H+ (R02549, EC 1.2.1.3). Catalysed by aldehyde dehydrogenase (NAD+): ALDH2, 102054398; aldehyde dehydrogenase family 9 member A1: ALDH9A1; aldehyde dehydrogenase family 7 member A1: ALDH7A1.
Putrescine => N-Acetylputrescine. Acetyl-CoA + Putrescine <=> CoA + N-Acetylputrescine (R01154, EC 2.3.1.57). Catalysed by diamine N-acetyltransferase: SAT1 (102049944).
S-Adenosylmethioninamine + Spermidine => Spermine. S-Adenosylmethioninamine + Spermidine <=> 5'-Methylthioadenosine + Spermine (R02869, EC 2.5.1.22). Catalysed by spermine synthase: SMS (102049429).
Spermine => Spermidine. Spermine + Oxygen + H2O <=> Spermidine + 3-Aminopropanal + Hydrogen peroxide (R09076, EC 1.5.3.16). Catalysed by spermine oxidase: SMOX (102050731).
L-Glutamate 5-semialdehyde => L-Glutamate. L-Glutamate 5-semialdehyde + NAD+ + H2O <=> L-Glutamate + NADH + H+ (R00245, EC 1.2.1.88). Catalysed by 1-pyrroline-5-carboxylate dehydrogenase: ALDH4A1.
(S)-1-Pyrroline-5-carboxylate => L-Glutamate. (S)-1-Pyrroline-5-carboxylate + NAD+ + 2 H2O <=> L-Glutamate + NADH + H+ (R00707, EC 1.2.1.88). Catalysed by 1-pyrroline-5-carboxylate dehydrogenase: ALDH4A1.
L-Proline => Hydroxyproline. L-Proline + 2-Oxoglutarate + Oxygen <=> Hydroxyproline + Succinate + CO2 (R01252, EC 1.14.11.2). Catalysed by prolyl 4-hydroxylase: P4HA1 (102052133), P4HA2 (102047744), P4HA3 (102054422).
L-1-Pyrroline-3-hydroxy-5-carboxylate => Hydroxyproline. Hydroxyproline + NAD+ <=> L-1-Pyrroline-3-hydroxy-5-carboxylate + NADH + H+ (R03291, EC 1.5.1.2). Catalysed by pyrroline-5-carboxylate reductase: PYCR1, PYCR3.
L-1-Pyrroline-3-hydroxy-5-carboxylate => Hydroxyproline. Hydroxyproline + NADP+ <=> L-1-Pyrroline-3-hydroxy-5-carboxylate + NADPH + H+ (R03293, EC 1.5.1.2). Catalysed by pyrroline-5-carboxylate reductase: PYCR1, PYCR3.
L-4-Hydroxyglutamate semialdehyde => L-erythro-4-Hydroxyglutamate. L-erythro-4-Hydroxyglutamate + NADH + H+ <=> L-4-Hydroxyglutamate semialdehyde + NAD+ + H2O (R05051, EC 1.2.1.88). Catalysed by 1-pyrroline-5-carboxylate dehydrogenase: ALDH4A1.
L-erythro-4-Hydroxyglutamate => (4R)-4-Hydroxy-2-oxoglutarate. L-erythro-4-Hydroxyglutamate + 2-Oxoglutarate <=> (4R)-4-Hydroxy-2-oxoglutarate + L-Glutamate (R05052, EC 2.6.1.1). Catalysed by aspartate aminotransferase, cytoplasmic: GOT1 (102058998); aspartate aminotransferase, mitochondrial: GOT2 (102056048).
(4R)-4-Hydroxy-2-oxoglutarate => Glyoxylate + Pyruvate. (4R)-4-Hydroxy-2-oxoglutarate <=> Pyruvate + Glyoxylate (R00471, EC 4.1.3.16). Catalysed by 4-hydroxy-2-oxoglutarate aldolase: HOGA1 (102052298).
L-1-Pyrroline-3-hydroxy-5-carboxylate => L-erythro-4-Hydroxyglutamate. L-1-Pyrroline-3-hydroxy-5-carboxylate + NAD+ + 2 H2O <=> L-erythro-4-Hydroxyglutamate + NADH + H+ (R04444, EC 1.2.1.88). Catalysed by 1-pyrroline-5-carboxylate dehydrogenase: ALDH4A1.
L-1-Pyrroline-3-hydroxy-5-carboxylate => L-erythro-4-Hydroxyglutamate. L-1-Pyrroline-3-hydroxy-5-carboxylate + NADP+ + 2 H2O <=> L-erythro-4-Hydroxyglutamate + NADPH + H+ (R04445, EC 1.2.1.88). Catalysed by 1-pyrroline-5-carboxylate dehydrogenase: ALDH4A1.
D-Proline => 1-Pyrroline-2-carboxylate. D-Proline + Oxygen <=> 1-Pyrroline-2-carboxylate + Hydrogen peroxide (R02894, EC 1.4.3.3). Catalysed by D-amino-acid oxidase: DAO (102057845).
Peptide => L-Proline. Peptide + H2O <=> L-Proline + Peptide (R00135, EC 3.4.11.5). Catalysed by cytosol aminopeptidase: 102048472, LAP3 (102049071).
trans-3-Hydroxy-L-proline => 1-Pyrroline-2-carboxylate. trans-3-Hydroxy-L-proline <=> 1-Pyrroline-2-carboxylate + H2O (R04374, EC 4.2.1.77). Catalysed by trans-L-3-hydroxyproline dehydratase: L3HYPDH (102059456).

[Modules complete in this genome]
Polyamine biosynthesis, arginine => ornithine => putrescine (M00134)
GABA biosynthesis, eukaryotes, putrescine => GABA (M00135)
Creatine pathway (M00047)
Proline biosynthesis, glutamate => proline (M00015)
Proline degradation, proline => glutamate (M00970)
Proline metabolism (M00972)
